UMP biosynthesis via de novo pathway in Leucobacter insecticola

Class: Pyrimidine metabolism. Proteins placed by automatic annotation (unreviewed entries).

Sub-pathway: (S)-dihydroorotate from bicarbonate
Step 1 of 3: carbamoyl-phosphate synthase (glutamine-hydrolyzing) (EC 6.3.5.5); glutaminase (EC 3.5.1.2). Genes: carA (G7067_09600, A0A6G8FLW9)
  hydrogencarbonate + L-glutamine + 2 ATP + H2O = carbamoyl phosphate + L-glutamate + 2 ADP + phosphate + 2 H(+) [RHEA:18633]
  L-glutamine + H2O = L-glutamate + NH4(+) [RHEA:15889]
Step 2 of 3: aspartate carbamoyltransferase (EC 2.1.3.2). Genes: pyrB (G7067_09615, A0A6G8FJS3)
  carbamoyl phosphate + L-aspartate = N-carbamoyl-L-aspartate + phosphate + H(+) [RHEA:20013]

Sub-pathway: orotate from (S)-dihydroorotate (quinone route)
Step 1 of 1: dihydroorotate dehydrogenase (quinone) (EC 1.3.5.2). Genes: pyrD (G7067_08685, A0A6G8FJG3)
  (S)-dihydroorotate + a quinone = orotate + a quinol [RHEA:30187]

Sub-pathway: UMP from orotate
Step 1 of 2: orotate phosphoribosyltransferase (EC 2.4.2.10). Genes: pyrE (G7067_01305, A0A6G8FG75)
  orotidine 5'-phosphate + diphosphate = orotate + 5-phospho-alpha-D-ribose 1-diphosphate [RHEA:10380]
Step 2 of 2: orotidine-5'-phosphate decarboxylase (EC 4.1.1.23). Genes: pyrF (G7067_09590, A0A6G8FKK4)
  orotidine 5'-phosphate + H(+) = UMP + CO2 [RHEA:11596]
